PWY-8187 in Ectocarpus crouaniorum
Subsystem of 16bestgem Ectocarpus crouaniorum 2c MALE, a genome-scale metabolic model of Ectocarpus crouaniorum. It holds 4 reactions and 9 genes.

- L-ornithine + carbamoyl phosphate <-> H+ + L-citrulline + phosphate in the cytosol. Carbamoyl-phosphate:L-ornithine carbamoyltransferase, encoded by (E_crouaniorum_2c_M_contig6_15591_1) or (E_crouaniorum_2c_M_contig16_3534_1).
- L-ornithine + 2-oxoglutarate <-> L-glutamate + L-glutamate-5-semialdehyde in the cytosol. Ornithine--oxo-glutarate aminotransferase, encoded by (E_crouaniorum_2c_M_contig9_17655_1) or (E_crouaniorum_2c_M_contig19_4653_1) or (E_crouaniorum_2c_M_contig19_4652_1).
- H+ + H2O + (S)-1-pyrroline-5-carboxylate <-> L-glutamate-5-semialdehyde in the cytosol. L-glutamate 5-semialdehyde dehydratase (spontaneous), no gene assigned.
- (S)-1-pyrroline-5-carboxylate + NAD(P)H + 2 H+ -> L-proline + NAD(P)+ in the cytosol. L-Proline:NAD+ 5-oxidoreductase, encoded by (E_crouaniorum_2c_M_contig16_3350_1) or (E_crouaniorum_2c_M_contig4_11809_1) or (E_crouaniorum_2c_M_contig39_11456_1) or (E_crouaniorum_2c_M_contig16_3350_1 and E_crouaniorum_2c_M_contig39_11456_1) or (E_crouaniorum_2c_M_contig4_11811_1).